(S)-3-hydroxy-3-methylglutaryl-CoA degradation in Thiomonas delicata

Class: Metabolic intermediate metabolism. Proteins placed by automatic annotation (unreviewed entries).

Sub-pathway: acetoacetate from (S)-3-hydroxy-3-methylglutaryl-CoA
Step 1 of 1: hydroxymethylglutaryl-CoA lyase (EC 4.1.3.4). Genes: HMGCL (THIARS_40288, A0A238D0A0)
  (3S)-3-hydroxy-3-methylglutaryl-CoA = acetoacetate + acetyl-CoA [RHEA:24404]
